Reactions with no subsystem in Haloterrigena turkmenica DSM 5511 (part 2 of 2)
Subsystem of KBase model GCF_000025325.1, a genome-scale metabolic model of Haloterrigena turkmenica DSM 5511. It holds 169 reactions and 143 genes.

75. 12-methyl-3-hydroxy-tetra-decanoyl-ACP hydro-lyase, EC 4.2.1.0
   12-methyl-3-hydroxy-tetra-decanoyl-ACP -> H2O + 12-methyl-trans-tetra-dec-2-enoyl-ACP  (cytosol)

76. 12-methyl-trans-tetra-dec-2-enoyl-ACP:NAD+ oxidoreductase (A-specific), EC 1.3.1.0
   NADH + H+ + 12-methyl-trans-tetra-dec-2-enoyl-ACP -> NAD + 12-methyl-tetra-decanoyl-ACP  (cytosol)

77. 12-methyl-tetra-decanoyl-ACP:malonyl-[acyl-carrier-protein] C-acyltransferase (decarboxylating), EC 2.3.1.0
   Malonyl-acyl-carrierprotein- + 12-methyl-tetra-decanoyl-ACP -> CO2 + ACP + 14-methyl-3-oxo-hexa-decanoyl-ACP  (cytosol)
   Genes: HTUR_RS20275

78. 14-methyl-3-oxo-hexa-decanoyl-ACP:NADP+ oxidoreductase, EC 1.1.1.0
   NADPH + H+ + 14-methyl-3-oxo-hexa-decanoyl-ACP <-> NADP + 14-methyl-3-hydroxy-hexa-decanoyl-ACP  (cytosol)
   Genes: HTUR_RS16065 and HTUR_RS13825 and HTUR_RS20700 and HTUR_RS19005 and HTUR_RS18960 and HTUR_RS21905 and HTUR_RS17400 and HTUR_RS14350 and HTUR_RS18745 and HTUR_RS21750 and fabG and HTUR_RS18820 and HTUR_RS02580 and HTUR_RS20245 and HTUR_RS21990 and HTUR_RS18790 and HTUR_RS18825 and HTUR_RS18635 and HTUR_RS11540 and HTUR_RS02725 and HTUR_RS19000 and HTUR_RS04935 and HTUR_RS12110 and HTUR_RS18995

79. 14-methyl-3-hydroxy-hexa-decanoyl-ACP hydro-lyase, EC 4.2.1.0
   14-methyl-3-hydroxy-hexa-decanoyl-ACP -> H2O + 14-methyl-trans-hexa-dec-2-enoyl-ACP  (cytosol)

80. 14-methyl-trans-hexa-dec-2-enoyl-ACP:NAD+ oxidoreductase (A-specific), EC 1.3.1.0
   NADH + H+ + 14-methyl-trans-hexa-dec-2-enoyl-ACP -> NAD + 14-methyl-hexa-decanoyl-ACP  (cytosol)

81. citrate hydroxymutase, EC 4.2.1.3
   Citrate <-> Isocitrate  (cytosol)
   Genes: HTUR_RS16650 and acnA

82. DNA replication
   -> DNA replication  (cytosol)
   Genes: ligA and HTUR_RS07155 and gyrA and ligA and dnaG and gyrB and smc and HTUR_RS06575

83. isohexadecanoyl-CDPdiacylglycerol-serine O-phosphatidyltransferase, EC 2.7.8.8
   L-Serine + CDP-1,2-diisohexadecanoylglycerol -> CMP + 2 H+ + Diisohexadecanoylphosphatidylserine  (cytosol)
   Genes: HTUR_RS07395

84. isohexadecanoyl-phosphatidylserine decarboxylase, EC 4.1.1.65
   2 H+ + Diisohexadecanoylphosphatidylserine <-> CO2 + Diisohexadecanoylphosphatidylethanolamine  (cytosol)
   Genes: HTUR_RS24680

85. aminopeptidase, EC 3.4.13.18
   H2O + gly-asp-L <-> Glycine + L-Aspartate  (cytosol)
   Genes: map or (HTUR_RS24625 and HTUR_RS14225)

86. Gly-Phe aminopeptidase, EC 3.4.11.2
   H2O + Gly-Phe <-> Glycine + L-Phenylalanine  (cytosol)
   Genes: map or (HTUR_RS24625 and HTUR_RS14225)

87. aminopeptidase, EC 3.4.13.18
   H2O + L-alanylglycine <-> Glycine + L-Alanine  (cytosol)
   Genes: map or (HTUR_RS24625 and HTUR_RS14225)

88. Gly-Try aminopeptidase, EC 3.4.11.2
   H2O + Gly-Tyr <-> Glycine + L-Tyrosine  (cytosol)
   Genes: map or (HTUR_RS24625 and HTUR_RS14225)

89. aminopeptidase, EC 3.4.13.18
   H2O + Gly-Gln <-> Glycine + L-Glutamine  (cytosol)
   Genes: map or (HTUR_RS24625 and HTUR_RS14225)

90. Gly-Cys aminopeptidase, EC 3.4.11.2
   H2O + Gly-Cys <-> Glycine + L-Cysteine  (cytosol)
   Genes: map or (HTUR_RS24625 and HTUR_RS14225)

91. methionyl aminopeptidase
   H2O + gly-glu-L <-> L-Glutamate + Glycine  (cytosol)
   Genes: map or (HTUR_RS24625 and HTUR_RS14225)

92. methionyl aminopeptidase
   H2O + ala-L-glu-L <-> L-Glutamate + L-Alanine  (cytosol)
   Genes: map or (HTUR_RS24625 and HTUR_RS14225)

93. 4-Hydroxy-L-glutamate:2-oxoglutarate aminotransferase, EC 2.6.1.23
   2-Oxoglutarate + 4-Hydroxy-L-glutamate <-> L-Glutamate + 4-Hydroxy-2-oxoglutarate  (cytosol)
   Genes: HTUR_RS05790 and HTUR_RS07520 and HTUR_RS05545 and HTUR_RS12940 and HTUR_RS09765

94. methionyl aminopeptidase
   H2O + ala-L-Thr-L <-> L-Alanine + L-Threonine  (cytosol)
   Genes: map or (HTUR_RS24625 and HTUR_RS14225)

95. aminopeptidase, EC 3.4.13.18
   H2O + Ala-Gln <-> L-Alanine + L-Glutamine  (cytosol)
   Genes: map or (HTUR_RS24625 and HTUR_RS14225)

96. aminopeptidase, EC 3.4.13.18
   H2O + ala-L-asp-L <-> L-Alanine + L-Aspartate  (cytosol)
   Genes: map or (HTUR_RS24625 and HTUR_RS14225)

97. aminopeptidase, EC 3.4.13.18
   H2O + Ala-His <-> L-Alanine + L-Histidine  (cytosol)
   Genes: map or (HTUR_RS24625 and HTUR_RS14225)

98. methionyl aminopeptidase
   H2O + H+ + met-L-ala-L <-> L-Alanine + L-Methionine  (cytosol)
   Genes: map or (HTUR_RS24625 and HTUR_RS14225)

99. aminopeptidase, EC 3.4.13.18
   H2O + Gly-Met <-> Glycine + L-Methionine  (cytosol)
   Genes: map or (HTUR_RS24625 and HTUR_RS14225)

100. Gly-Leu aminopeptidase, EC 3.4.11.2
   H2O + Gly-Leu <-> Glycine + L-Leucine  (cytosol)
   Genes: map or (HTUR_RS24625 and HTUR_RS14225)

101. methionyl aminopeptidase
   H2O + gly-asn-L <-> Glycine + L-Asparagine  (cytosol)
   Genes: map or (HTUR_RS24625 and HTUR_RS14225)

102. isopentadecanoyl-CDPdiacylglycerol:sn-glycerol-3-phosphate 3-phosphatidyltransferase, EC 2.7.8.5
   Glycerol-3-phosphate + CDP-1,2-diisopentadecanoylglycerol <-> CMP + Diisopentadecanoylphosphatidylglycerophosphate  (cytosol)
   Genes: HTUR_RS09360

103. isotetradecanoyl-CDPdiacylglycerol-serine O-phosphatidyltransferase, EC 2.7.8.8
   L-Serine + CDP-1,2-diisotetradecanoylglycerol -> CMP + 2 H+ + Diisotetradecanoylphosphatidylserine  (cytosol)
   Genes: HTUR_RS07395

104. isotetradecanoyl-phosphatidylserine decarboxylase, EC 4.1.1.65
   2 H+ + Diisotetradecanoylphosphatidylserine <-> CO2 + Diisotetradecanoylphosphatidylethanolamine  (cytosol)
   Genes: HTUR_RS24680

105. anteisopentadecanoyl-CDPdiacylglycerol-serine O-phosphatidyltransferase, EC 2.7.8.8
   L-Serine + CDP-1,2-dianteisopentadecanoylglycerol -> CMP + 2 H+ + Dianteisopentadecanoylphosphatidylserine  (cytosol)
   Genes: HTUR_RS07395

106. anteisopentadecanoyl-phosphatidylserine decarboxylase, EC 4.1.1.65
   2 H+ + Dianteisopentadecanoylphosphatidylserine <-> CO2 + Dianteisopentadecanoylphosphatidylethanolamine  (cytosol)
   Genes: HTUR_RS24680

107. 4-methyl-pentanoyl-ACP:malonyl-[acyl-carrier-protein] C-acyltransferase (decarboxylating), EC 2.3.1.0
   Malonyl-acyl-carrierprotein- + 4-methyl-pentanoyl-ACP -> CO2 + ACP + 6-methyl-3-oxo-heptanoyl-ACP  (cytosol)
   Genes: HTUR_RS20275

108. 6-methyl-3-oxo-heptanoyl-ACP:NADP+ oxidoreductase, EC 1.1.1.0
   NADPH + H+ + 6-methyl-3-oxo-heptanoyl-ACP <-> NADP + 6-methyl-3-hydroxy-heptanoyl-ACP  (cytosol)
   Genes: HTUR_RS16065 and HTUR_RS13825 and HTUR_RS20700 and HTUR_RS19005 and HTUR_RS18960 and HTUR_RS21905 and HTUR_RS17400 and HTUR_RS14350 and HTUR_RS18745 and HTUR_RS21750 and fabG and HTUR_RS18820 and HTUR_RS02580 and HTUR_RS20245 and HTUR_RS21990 and HTUR_RS18790 and HTUR_RS18825 and HTUR_RS18635 and HTUR_RS11540 and HTUR_RS02725 and HTUR_RS19000 and HTUR_RS04935 and HTUR_RS12110 and HTUR_RS18995

109. NAD kinase (dTTP), EC 2.7.1.23
   NAD + TTP <-> NADP + H+ + dTDP  (cytosol)
   Genes: HTUR_RS02405 and HTUR_RS17270

110. methionyl aminopeptidase
   H2O + gly-pro-L -> Glycine + L-Proline  (cytosol)
   Genes: map or (HTUR_RS24625 and HTUR_RS14225)

111. (S)-2-methylbutanoyl-CoA:oxygen 2,3-oxidoreductase, EC 1.3.99.2
   O2 + 2 2-Methylbutyryl-CoA -> 2 H2O + 2 Tiglyl-CoA  (cytosol)
   Genes: (HTUR_RS04555 and HTUR_RS00045 and HTUR_RS05815 and HTUR_RS04535 and HTUR_RS02520 and HTUR_RS21320 and HTUR_RS05695) or (HTUR_RS21385 and HTUR_RS12735 and HTUR_RS21620 and HTUR_RS20575 and HTUR_RS11470 and HTUR_RS18740)

112. FACOAL150(anteiso), EC 6.2.1.3
   ATP + CoA + fa4 -> PPi + AMP + fa4coa  (cytosol)
   Genes: HTUR_RS18695 and HTUR_RS19735 and HTUR_RS12635 and HTUR_RS18710 and HTUR_RS06885 and HTUR_RS16520 and HTUR_RS04785 and HTUR_RS07895 and HTUR_RS11545 and HTUR_RS10280 and HTUR_RS18875 and HTUR_RS18795 and HTUR_RS01850

113. anteisopentadecanoyl-CDPdiacylglycerol:sn-glycerol-3-phosphate 3-phosphatidyltransferase, EC 2.7.8.5
   Glycerol-3-phosphate + CDP-1,2-dianteisopentadecanoylglycerol <-> CMP + Dianteisopentadecanoylphosphatidylglycerophosphate  (cytosol)
   Genes: HTUR_RS09360

114. 6-methyl-heptanoyl-ACP:malonyl-[acyl-carrier-protein] C-acyltransferase (decarboxylating), EC 2.3.1.0
   Malonyl-acyl-carrierprotein- + 6-methyl-heptanoyl-ACP -> CO2 + ACP + 8-methyl-3-oxo-nonanoyl-ACP  (cytosol)
   Genes: HTUR_RS20275

115. 8-methyl-3-oxo-nonanoyl-ACP:NADP+ oxidoreductase, EC 1.1.1.0
   NADPH + H+ + 8-methyl-3-oxo-nonanoyl-ACP <-> NADP + 8-methyl-3-hydroxy-nonanoyl-ACP  (cytosol)
   Genes: HTUR_RS16065 and HTUR_RS13825 and HTUR_RS20700 and HTUR_RS19005 and HTUR_RS18960 and HTUR_RS21905 and HTUR_RS17400 and HTUR_RS14350 and HTUR_RS18745 and HTUR_RS21750 and fabG and HTUR_RS18820 and HTUR_RS02580 and HTUR_RS20245 and HTUR_RS21990 and HTUR_RS18790 and HTUR_RS18825 and HTUR_RS18635 and HTUR_RS11540 and HTUR_RS02725 and HTUR_RS19000 and HTUR_RS04935 and HTUR_RS12110 and HTUR_RS18995

116. NCAIR synthetase and NCAIR mutase
   ATP + H2CO3 + AIR -> ADP + Phosphate + H+ + 5'-Phosphoribosyl-4-carboxy-5-aminoimidazole  (cytosol)
   Genes: HTUR_RS05535 and HTUR_RS05530

117. 4-amino-5-hydroxymethyl-2-methylpyrimidine synthetase
   H2O + AIR <-> 0.5 O2 + Phosphate + H+ + Glycolaldehyde + Toxopyrimidine  (cytosol)
   Genes: thiC

118. Acetyl-CoA:carbon-dioxide ligase (ADP-forming), EC 6.4.1.2
   Acetyl-CoA + Carboxybiotin-carboxyl-carrier protein -> Malonyl-CoA + Holo-[carboxylase]  (cytosol)
   Genes: HTUR_RS08515

119. RNA transcription
   -> RNA transcription  (cytosol)
   Genes: HTUR_RS04875 and HTUR_RS13570

120. isohexadecanoyl-CDPdiacylglycerol:sn-glycerol-3-phosphate 3-phosphatidyltransferase, EC 2.7.8.5
   Glycerol-3-phosphate + CDP-1,2-diisohexadecanoylglycerol <-> CMP + Diisohexadecanoylphosphatidylglycerophosphate  (cytosol)
   Genes: HTUR_RS09360

121. alpha-N-arabinofuranosidase, EC 3.2.1.55
   2 H2O + Arabinan -> 3 L-Arabinose  (cytosol)
   Genes: (HTUR_RS21995 and HTUR_RS21830) or HTUR_RS21875

122. Ferrocytochrome-c:oxygen oxidoreductase, EC 1.7.2.1, 1.9.3.1
   O2 + 4 H+ + 4 Cytochrome c2+ <-> 2 H2O + 4 Cytochrome c3+  (cytosol)
   Genes: coxB or (HTUR_RS11090 and HTUR_RS15325 and HTUR_RS09230) or HTUR_RS09255

123. aldehyde dehydrogenase (aminoacetaldehyde, NAD)
   H2O + NAD + Aminoacetaldehyde -> NADH + Glycine + 2 H+  (cytosol)
   Genes: HTUR_RS19750 and HTUR_RS01760 and xacF and HTUR_RS02640 and HTUR_RS23110 and HTUR_RS20570 and HTUR_RS22970 and HTUR_RS18850 and HTUR_RS19975 and xacF and HTUR_RS22340 and xacF

124. aminopeptidase, EC 3.4.13.18
   H2O + Ala-Leu -> L-Alanine + L-Leucine  (cytosol)
   Genes: map or (HTUR_RS24625 and HTUR_RS14225)

125. FACOAL170(anteiso), EC 6.2.1.3
   ATP + CoA + fa12 -> PPi + AMP + fa12coa  (cytosol)
   Genes: HTUR_RS18695 and HTUR_RS19735 and HTUR_RS12635 and HTUR_RS18710 and HTUR_RS06885 and HTUR_RS16520 and HTUR_RS07895 and HTUR_RS11545 and HTUR_RS18795 and HTUR_RS10280 and HTUR_RS18875 and HTUR_RS04785 and HTUR_RS01850

126. Protein biosynthesis
   -> Protein biosynthesis  (cytosol)
   Genes: HTUR_RS13195 and ileS and HTUR_RS17990 and HTUR_RS05930 and HTUR_RS16350 and aspS and gatB and thrS and pheT and gatC and metG and HTUR_RS17840 and gatA and argS and HTUR_RS12535 and cysS and alaS and serS and pheS and hisS and leuS

127. 12-methyl-tridecanoyl-ACP:malonyl-[acyl-carrier-protein] C-acyltransferase (decarboxylating), EC 2.3.1.0
   Malonyl-acyl-carrierprotein- + 12-methyl-tridecanoyl-ACP -> CO2 + ACP + 14-methyl-3-oxo-pentadecanoyl-ACP  (cytosol)
   Genes: HTUR_RS20275

128. 14-methyl-3-oxo-pentadecanoyl-ACP:NADP+ oxidoreductase, EC 1.1.1.0
   NADPH + H+ + 14-methyl-3-oxo-pentadecanoyl-ACP <-> NADP + 14-methyl-3-hydroxy-pentadecanoyl-ACP  (cytosol)
   Genes: HTUR_RS16065 and HTUR_RS20700 and HTUR_RS13825 and HTUR_RS19005 and HTUR_RS18960 and HTUR_RS21905 and HTUR_RS17400 and HTUR_RS18745 and HTUR_RS14350 and HTUR_RS21750 and fabG and HTUR_RS18820 and HTUR_RS02580 and HTUR_RS20245 and HTUR_RS21990 and HTUR_RS18790 and HTUR_RS18825 and HTUR_RS18635 and HTUR_RS11540 and HTUR_RS02725 and HTUR_RS19000 and HTUR_RS04935 and HTUR_RS12110 and HTUR_RS18995

129. Adenosine 3',5'-bisphosphate 3'-phosphohydrolase, EC 3.1.3.7
   H2O + Adenosine 3-5-bisphosphate -> Phosphate + AMP  (cytosol)
   Genes: HTUR_RS19455

130. acyl-CoA dehydrogenase (decanoyl-CoA)
   NADH + H+ + (2E)-Decenoyl-CoA -> NAD + Decanoyl-CoA  (cytosol)
   Genes: HTUR_RS04555 and HTUR_RS00045 and HTUR_RS05815 and HTUR_RS04535 and HTUR_RS02520 and HTUR_RS21320 and HTUR_RS05695

131. ATP:D-fructose 6-phosphotransferase, EC 2.7.1.1, 2.7.1.4
   ATP + D-Fructose <-> ADP + H+ + D-fructose-6-phosphate  (cytosol)
   Genes: HTUR_RS07990 and HTUR_RS20060

132. D-glucose-6-phosphate aldose-ketose-isomerase, EC 5.3.1.9
   D-glucose-6-phosphate <-> D-fructose-6-phosphate  (cytosol)
   Genes: HTUR_RS03745

133. diphosphate:D-fructose-6-phosphate 1-phosphotransferase, EC 2.7.1.90
   PPi + D-fructose-6-phosphate -> Phosphate + H+ + D-fructose-1,6-bisphosphate  (cytosol)

134. 2-Acetolactate methylmutase, EC 5.4.99.3
   ALCTT <-> 2-Oxo-3-hydroxyisovalerate  (cytosol)
   Genes: ilvC

135. 3-Oxooctodecanoyl-ACP:malonyl-[acyl-carrier-protein] C-acyltransferase (decarboxylating), EC 2.3.1.0
   hexadecanoyl-acp + Malonyl-acyl-carrierprotein- -> CO2 + ACP + 3-Oxooctodecanoyl-ACP  (cytosol)
   Genes: HTUR_RS20275

136. 3-Hydroxyoctodecanoyl-ACP:NADP+ oxidoreductase, EC 1.1.1.0
   NADPH + H+ + 3-Oxooctodecanoyl-ACP <-> NADP + 3-Hydroxyoctodecanoyl-ACP  (cytosol)
   Genes: HTUR_RS16065 and HTUR_RS20700 and HTUR_RS13825 and HTUR_RS19005 and HTUR_RS18960 and HTUR_RS21905 and HTUR_RS17400 and HTUR_RS18745 and HTUR_RS14350 and HTUR_RS21750 and fabG and HTUR_RS18820 and HTUR_RS02580 and HTUR_RS20245 and HTUR_RS21990 and HTUR_RS18790 and HTUR_RS18825 and HTUR_RS18635 and HTUR_RS11540 and HTUR_RS02725 and HTUR_RS19000 and HTUR_RS04935 and HTUR_RS12110 and HTUR_RS18995

137. rxn04132
   H2O + 5-Hydroxyisourate -> CO2 + H+ + (R)-Allantoin  (cytosol)

138. FACOAL140(ISO), EC 6.2.1.3
   ATP + CoA + fa1 -> PPi + AMP + fa1coa  (cytosol)
   Genes: HTUR_RS18695 and HTUR_RS19735 and HTUR_RS12635 and HTUR_RS18710 and HTUR_RS06885 and HTUR_RS16520 and HTUR_RS04785 and HTUR_RS07895 and HTUR_RS11545 and HTUR_RS10280 and HTUR_RS18875 and HTUR_RS18795 and HTUR_RS01850

139. isopentadecanoyl-CDPdiacylglycerol-serine O-phosphatidyltransferase, EC 2.7.8.8
   L-Serine + CDP-1,2-diisopentadecanoylglycerol -> CMP + 2 H+ + Diisopentadecanoylphosphatidylserine  (cytosol)
   Genes: HTUR_RS07395

140. isopentadecanoyl-phosphatidylserine decarboxylase, EC 4.1.1.65
   2 H+ + Diisopentadecanoylphosphatidylserine <-> CO2 + Diisopentadecanoylphosphatidylethanolamine  (cytosol)
   Genes: HTUR_RS24680

141. beta-glucosidase (methyl-alpha-D-glucoside), EC 3.2.1.21
   H2O + alpha-Methyl-D-glucoside <-> D-Glucose + Methanol  (cytosol)
   Genes: HTUR_RS10620 and HTUR_RS11830

142. beta-glucosidase, EC 3.2.1.21
   H2O + beta-Methylglucoside <-> D-Glucose + Methanol  (cytosol)
   Genes: HTUR_RS10620 and HTUR_RS11830

143. malonate carboxy-lyase (biotin-independent/biotin-dependent), EC 4.1.1.88, 4.1.1.89
   H+ + Malonate -> CO2 + Acetate  (cytosol)
   Genes: HTUR_RS09305

144. Nitrous-oxide:(acceptor) oxidoreductase (NO-forming), EC 1.7.99.7
   Quinol + 2 NO <-> H2O + Chinone + Nitrous oxide  (cytosol)
   Genes: HTUR_RS00900 and HTUR_RS04320

145. Glycerone phosphate phosphohydrolase (alkaline optimum), EC 3.1.3.1, 3.1.3.2
   H2O + Glycerone-phosphate -> Phosphate + Glycerone  (cytosol)
   Genes: HTUR_RS11285

146. FACOAL170(ISO), EC 6.2.1.3
   ATP + CoA + fa11 -> PPi + AMP + fa11coa  (cytosol)
   Genes: HTUR_RS18695 and HTUR_RS19735 and HTUR_RS12635 and HTUR_RS18710 and HTUR_RS06885 and HTUR_RS16520 and HTUR_RS04785 and HTUR_RS07895 and HTUR_RS11545 and HTUR_RS10280 and HTUR_RS18875 and HTUR_RS18795 and HTUR_RS01850

147. FACOAL150(ISO), EC 6.2.1.3
   ATP + CoA + fa3 -> PPi + AMP + fa3coa  (cytosol)
   Genes: HTUR_RS18695 and HTUR_RS19735 and HTUR_RS12635 and HTUR_RS18710 and HTUR_RS06885 and HTUR_RS16520 and HTUR_RS07895 and HTUR_RS11545 and HTUR_RS18795 and HTUR_RS10280 and HTUR_RS18875 and HTUR_RS04785 and HTUR_RS01850

148. Dihydrolipoamide:NAD+ oxidoreductase, EC 1.8.1.4
   NAD + Dihydrolipoamide <-> NADH + H+ + Lipoamide  (cytosol)
   Genes: lpdA or (HTUR_RS13505 and HTUR_RS01250) or lpdA

149. acyl-CoA dehydrogenase (dodecanoyl-CoA)
   NADH + H+ + (2E)-Dodecenoyl-CoA -> NAD + Lauroyl-CoA  (cytosol)
   Genes: HTUR_RS04555 and HTUR_RS00045 and HTUR_RS05815 and HTUR_RS04535 and HTUR_RS02520 and HTUR_RS21320 and HTUR_RS05695

150. rxn04133
   H2O + 5-Hydroxyisourate -> CO2 + H+ + Allantoin  (cytosol)

151. 8-methyl-nonanoyl-ACP:malonyl-[acyl-carrier-protein] C-acyltransferase (decarboxylating), EC 2.3.1.0
   Malonyl-acyl-carrierprotein- + 8-methyl-nonanoyl-ACP -> CO2 + ACP + 10-methyl-3-oxo-undecanoyl-ACP  (cytosol)
   Genes: HTUR_RS20275

152. 10-methyl-3-oxo-undecanoyl-ACP:NADP+ oxidoreductase, EC 1.1.1.0
   NADPH + H+ + 10-methyl-3-oxo-undecanoyl-ACP <-> NADP + 10-methyl-3-hydroxy-undecanoyl-ACP  (cytosol)
   Genes: HTUR_RS16065 and HTUR_RS20700 and HTUR_RS13825 and HTUR_RS19005 and HTUR_RS18960 and HTUR_RS21905 and HTUR_RS17400 and HTUR_RS18745 and HTUR_RS14350 and HTUR_RS21750 and fabG and HTUR_RS18820 and HTUR_RS02580 and HTUR_RS20245 and HTUR_RS21990 and HTUR_RS18790 and HTUR_RS18825 and HTUR_RS18635 and HTUR_RS11540 and HTUR_RS02725 and HTUR_RS19000 and HTUR_RS04935 and HTUR_RS12110 and HTUR_RS18995

153. isotetradecanoyl-CDPdiacylglycerol:sn-glycerol-3-phosphate 3-phosphatidyltransferase, EC 2.7.8.5
   Glycerol-3-phosphate + CDP-1,2-diisotetradecanoylglycerol <-> CMP + Diisotetradecanoylphosphatidylglycerophosphate  (cytosol)
   Genes: HTUR_RS09360

154. 2-Methylpropanoyl-CoA:oxygen 2,3-oxidoreductase, EC 1.3.99.2
   O2 + 2 Isobutyryl-CoA -> 2 H2O + 2 Methacrylyl-CoA  (cytosol)
   Genes: HTUR_RS21385 and HTUR_RS12735 and HTUR_RS21620 and HTUR_RS20575 and HTUR_RS11470 and HTUR_RS18740

155. 10-methyl-undecanoyl-ACP:malonyl-[acyl-carrier-protein] C-acyltransferase (decarboxylating), EC 2.3.1.0
   Malonyl-acyl-carrierprotein- + 10-methyl-undecanoyl-ACP -> CO2 + ACP + 12-methyl-3-oxo-tridecanoyl-ACP  (cytosol)
   Genes: HTUR_RS20275

156. 12-methyl-3-oxo-tridecanoyl-ACP:NADP+ oxidoreductase, EC 1.1.1.0
   NADPH + H+ + 12-methyl-3-oxo-tridecanoyl-ACP <-> NADP + 12-methyl-3-hydroxy-tridecanoyl-ACP  (cytosol)
   Genes: HTUR_RS16065 and HTUR_RS13825 and HTUR_RS20700 and HTUR_RS19005 and HTUR_RS18960 and HTUR_RS21905 and HTUR_RS17400 and HTUR_RS14350 and HTUR_RS18745 and HTUR_RS21750 and fabG and HTUR_RS18820 and HTUR_RS02580 and HTUR_RS20245 and HTUR_RS21990 and HTUR_RS18790 and HTUR_RS18825 and HTUR_RS18635 and HTUR_RS11540 and HTUR_RS02725 and HTUR_RS19000 and HTUR_RS04935 and HTUR_RS12110 and HTUR_RS18995

157. rxn12008, EC 2.5.1.-
   Isopentenyldiphosphate + all-trans-Heptaprenyl diphosphate -> PPi + H+ + Farnesylfarnesylgeraniol  (cytosol)

158. 5-methyltetrahydropteroyltri-l-glutamate synthesis
   NADH + L-Serine + H+ + Tetrahydropteroyltri-L-glutamate -> H2O + NAD + Glycine + 5-Methyltetrahydropteroyltri-L-glutamate  (cytosol)

159. 2-octaprenyl-6-methoxyphenol hydroxylase
   O2 + 2-Octaprenyl-6-methoxyphenol -> H2O + 2-Octaprenyl-6-methoxy-1,4-benzoquinone  (cytosol)

160. 4-hydroxy-benzyl-alcohol dehydrogenase
   NAD + 4-Hydroxy-benzylalcohol -> NADH + H+ + p-Hydroxybenzaldehyde  (cytosol)

161. stearoyl-cardiolipin synthase
   2 Phosphatidylglycerol dioctadecanoyl -> Glycerol + Stearoylcardiolipin (B. subtilis)  (cytosol)

162. 2-octaprenylphenol hydroxylase
   O2 + 2 2-Octaprenylphenol -> 2 2-Octaprenyl-6-hydroxyphenol  (cytosol)

163. Methyltransferase, EC 2.1.1.-
   S-Adenosyl-L-methionine + Tetrahydropteroyltri-L-glutamate -> S-Adenosyl-homocysteine + H+ + 5-Methyltetrahydropteroyltri-L-glutamate  (cytosol)
   Genes: HTUR_RS11810 and HTUR_RS11815

164. peptide-methionine:thioredoxin-disulfide S-oxidoreductase, EC 1.8.4.12
   H2O + trdox + Peptide-L-methionine <-> trdrd + Peptide-L-methionine (R)-S-oxide  (cytosol)
   Genes: msrB

165. hydrogen peroxide reductase (thioredoxin), EC 1.11.1.-
   H2O2 + trdrd -> 2 H2O + trdox  (cytosol)
   Genes: trxA and trxA and HTUR_RS17410

166. 2-Acetolactate pyruvate-lyase (carboxylating), EC 2.2.1.6
   TPP + ALCTT <-> Pyruvate + 2-Hydroxyethyl-ThPP  (cytosol)
   Genes: ilvB and ilvN and HTUR_RS14210 and HTUR_RS21825 and HTUR_RS21440

167. (S)-2-Aceto-2-hydroxybutanoate pyruvate-lyase (carboxylating), EC 2.2.1.6
   2-Oxobutyrate + 2-Hydroxyethyl-ThPP <-> TPP + 2-Aceto-2-hydroxybutanoate  (cytosol)
   Genes: ilvB and ilvN and HTUR_RS14210 and HTUR_RS21825 and HTUR_RS21440

168. Spermidine synthase
   S-Adenosyl-L-methionine + Putrescine -> CO2 + 5-Methylthioadenosine + Spermidine  (cytosol)

169. S-Adenosyl-L-methionine hydrolase, EC 3.3.1.2
   H+ + 5-Methylthioadenosine + L-Homoserine -> H2O + S-Adenosyl-L-methionine  (cytosol)